Isopentenyl diphosphate biosynthesis via mevalonate pathway in Aspergillus welwitschiae

Class: Isoprenoid biosynthesis. Proteins placed by automatic annotation (unreviewed entries).

Sub-pathway: isopentenyl diphosphate from (R)-mevalonate
Step 1 of 3: mevalonate kinase (EC 2.7.1.36). Genes: BDQ94DRAFT_142044 (A0A3F3Q4N9)
  (R)-mevalonate + ATP = (R)-5-phosphomevalonate + ADP + H(+) [RHEA:17065]
Step 2 of 3: phosphomevalonate kinase (EC 2.7.4.2). Genes: BDQ94DRAFT_72561 (A0A3F3QFV9)
  (R)-5-phosphomevalonate + ATP = (R)-5-diphosphomevalonate + ADP [RHEA:16341]
Step 3 of 3: diphosphomevalonate decarboxylase (EC 4.1.1.33). Genes: BDQ94DRAFT_23367 (A0A3F3Q4Q3)
  (R)-5-diphosphomevalonate + ATP = isopentenyl diphosphate + ADP + CO2 + phosphate [RHEA:23732]
